Pathway: Pentose and glucuronate interconversions - Mesorhizobium erdmanii
KEGG pathway merd00040
Organism: Mesorhizobium erdmanii (Prokaryotes > Bacteria > Alphaproteobacteria > Mesorhizobium)
Projected from a reference pathway through KEGG orthologs, so not all of it need apply to this organism.
Class: Metabolism > Carbohydrate metabolism

Glucuronate degradation, glucuronate => pyruvate + glyceraldehyde-3P (module M00061, complete in this genome):
1) D-Glucuronate <=> D-Fructuronate (R01482, EC 5.3.1.12). Catalysed by glucuronate isomerase: EB233_06075.
2) D-Fructuronate <=> D-Mannonate. D-Mannonate + NAD+ <=> D-Fructuronate + NADH + H+ (R02454, EC 1.1.1.57). Catalysed by fructuronate reductase: EB233_06070, EB233_14695.
3) D-Mannonate <=> 2-Dehydro-3-deoxy-D-gluconate. D-Mannonate <=> 2-Dehydro-3-deoxy-D-gluconate + H2O (R05606, EC 4.2.1.8). Catalysed by mannonate dehydratase: uxuA (EB233_28025).
4) 2-Dehydro-3-deoxy-D-gluconate <=> 2-Dehydro-3-deoxy-6-phospho-D-gluconate. ATP + 2-Dehydro-3-deoxy-D-gluconate <=> ADP + 2-Dehydro-3-deoxy-6-phospho-D-gluconate (R01541, EC 2.7.1.45). Catalysed by 2-dehydro-3-deoxygluconokinase: EB233_17615.
5) 2-Dehydro-3-deoxy-6-phospho-D-gluconate <=> Pyruvate + D-Glyceraldehyde 3-phosphate. 2-Dehydro-3-deoxy-6-phospho-D-gluconate <=> D-Glyceraldehyde 3-phosphate + Pyruvate (R05605, EC 4.1.2.14). Catalysed by 2-dehydro-3-deoxyphosphogluconate aldolase / (4S)-4-hydroxy-2-oxoglutarate aldolase: EB233_10300.

Further reactions:
UDP-glucose <=> UDP-glucuronate. UDP-glucose + H2O + 2 NAD+ <=> UDP-glucuronate + 2 NADH + 2 H+ (R00286, EC 1.1.1.22). Catalysed by UDPglucose 6-dehydrogenase: EB233_01320, EB233_11100.
L-Xylulose <=> Xylitol. Xylitol + NADP+ <=> L-Xylulose + NADPH + H+ (R01904, EC 1.1.1.10). Catalysed by L-xylulose reductase: EB233_12795.
Xylitol <=> D-Xylulose. Xylitol + NAD+ <=> D-Xylulose + NADH + H+ (R01896, EC 1.1.1.9). Catalysed by D-xylulose reductase: EB233_02965.
D-Xylulose <=> D-Xylulose 5-phosphate. ATP + D-Xylulose <=> ADP + D-Xylulose 5-phosphate (R01639, EC 2.7.1.17). Catalysed by xylulokinase: xylB (EB233_02280).
D-Glucose 1-phosphate => UDP-glucose. UTP + D-Glucose 1-phosphate <=> Diphosphate + UDP-glucose (R00289, EC 2.7.7.9). Catalysed by UTP--glucose-1-phosphate uridylyltransferase: EB233_01270, galU (EB233_10180).
D-Galacturonate <=> D-Tagaturonate (R01983, EC 5.3.1.12). Catalysed by glucuronate isomerase: EB233_06075.
3-Dehydro-L-gulonate => 3-Dehydro-L-gulonate 6-phosphate. 3-Dehydro-L-gulonate + ATP <=> 3-Dehydro-L-gulonate 6-phosphate + ADP (R07127, EC 2.7.1.53). Catalysed by L-xylulokinase: EB233_16435.
L-Xylulose <=> L-Xylulose 5-phosphate. ATP + L-Xylulose <=> ADP + L-Xylulose 5-phosphate (R01901, EC 2.7.1.53). Catalysed by L-xylulokinase: EB233_16435.
L-Xylulose <=> L-Lyxose (R01906, EC 5.3.1.-). Catalysed by L-rhamnose isomerase / sugar isomerase: rhaI (EB233_31705).
D-Xylose => D-Xylonolactone. D-Xylose + NAD+ <=> D-Xylonolactone + NADH + H+ (R01429, EC 1.1.1.175). Catalysed by D-xylose 1-dehydrogenase: EB233_26275.
D-Xylonate <=> 2-Dehydro-3-deoxy-D-xylonate. D-Xylonate <=> 2-Dehydro-3-deoxy-D-xylonate + H2O (R02429, EC 4.2.1.82). Catalysed by xylonate dehydratase: EB233_00755.
2,5-Dioxopentanoate => 2-Oxoglutarate. 2,5-Dioxopentanoate + NAD+ + H2O <=> 2-Oxoglutarate + NADH + H+ (R11768, EC 1.2.1.-). Catalysed by alpha-ketoglutaric semialdehyde dehydrogenase: EB233_01460.
D-Xylose <=> D-Xylulose (R01432, EC 5.3.1.5). Catalysed by xylose isomerase: xylA (EB233_02290).
D-Xylulose <=> D-Lyxose (R01898, EC 5.3.1.15). Catalysed by D-lyxose ketol-isomerase: EB233_22540.
4-Deoxy-L-threo-hex-4-enopyranuronate <=> 5-Dehydro-4-deoxy-D-glucuronate (R13196, EC 4.2.99.25). Catalysed by unsaturated pyranuronate lyase: EB233_06080.
D-Ribulose 5-phosphate <=> D-Xylulose 5-phosphate (R01529, EC 5.1.3.1). Catalysed by ribulose-phosphate 3-epimerase: EB233_26045, EB233_03640.
D-Ribulose <=> D-Ribulose 5-phosphate. ATP + D-Ribulose <=> ADP + D-Ribulose 5-phosphate (R01526, EC 2.7.1.16, 2.7.1.47). Catalysed by L-ribulokinase: EB233_12775; D-ribulokinase: EB233_02955; D-ribulokinase: EB233_07680.
L-Ribulose <=> L-Ribulose 5-phosphate. ATP + L-Ribulose <=> ADP + L-Ribulose 5-phosphate (R02439, EC 2.7.1.16). Catalysed by L-ribulokinase: EB233_12775.

Modules complete in this genome:
Glucuronate degradation, glucuronate => pyruvate + glyceraldehyde-3P (M00061)
